MapMan bin: Vesicle trafficking > post-Golgi trafficking > target membrane fusion > membrane fusion complexes > Qa-type SNARE components > SYP4-group component
Species: Setaria italica
Database: MapMan bin assignment (PLAZA 5.0)
Identifier: 22.3.5.1.1.4
Parent bin: Vesicle trafficking > post-Golgi trafficking > target membrane fusion > membrane fusion complexes > Qa-type SNARE components

Genes assigned to this bin (1):
- Seita.4G012500
